# D-Amino acid metabolism - Humidisolicoccus flavus
KEGG pathway hfa00470
Organism: Humidisolicoccus flavus (Prokaryotes > Bacteria > Actinomycetota > Humidisolicoccus)
The steps and any description are KEGG's general ones. This genome's genes are matched to them by orthology.
Class: Metabolism > Metabolism of other amino acids

Reactions:
  L-Alanine <=> D-Alanine (R00401, EC 5.1.1.1). Catalysed by alanine racemase: alr (U2H20_06540), U2H20_06935.
  D-Alanine => D-Alanyl-D-alanine. ATP + 2 D-Alanine <=> ADP + Orthophosphate + D-Alanyl-D-alanine (R01150, EC 6.3.2.4). Catalysed by D-alanine-D-alanine ligase: U2H20_00095, U2H20_06535.
  D-Glutamine => D-Glutamate. D-Glutamine + H2O <=> D-Glutamate + Ammonia (R01579, EC 3.5.1.2). Catalysed by glutaminase: glsA (U2H20_03805); phosphoribosylformylglycinamidine synthase subunit PurQ / glutaminase: purQ (U2H20_09215).
  D-Glutamate => UDP-N-acetylmuramoyl-L-alanyl-D-glutamate. ATP + UDP-N-acetylmuramoyl-L-alanine + D-Glutamate <=> ADP + Orthophosphate + UDP-N-acetylmuramoyl-L-alanyl-D-glutamate (R02783, EC 6.3.2.9). Catalysed by UDP-N-acetylmuramoylalanine--D-glutamate ligase: murD (U2H20_03215).
  L-Glutamate <=> D-Glutamate (R00260, EC 5.1.1.3). Catalysed by glutamate racemase: murI (U2H20_00610).
  LL-2,6-Diaminoheptanedioate <=> meso-2,6-Diaminoheptanedioate (R02735, EC 5.1.1.7). Catalysed by diaminopimelate epimerase: dapF (U2H20_04750).
  meso-2,6-Diaminoheptanedioate => L-Lysine. meso-2,6-Diaminoheptanedioate <=> L-Lysine + CO2 (R00451, EC 4.1.1.20). Catalysed by diaminopimelate decarboxylase: lysA (U2H20_05235).
